Organism: Linderina pennispora. Proteins placed by automatic annotation (unreviewed entries).

Sub-pathway: 2-oxobutanoate from L-threonine
Step 1 of 1: threonine ammonia-lyase (EC 4.3.1.19). Genes: DL89DRAFT_264204 (A0A1Y1WM64)
  L-threonine = 2-oxobutanoate + NH4(+) [RHEA:22108]

Sub-pathway: L-isoleucine from 2-oxobutanoate
Step 1 of 4: acetolactate synthase (EC 2.2.1.6). Genes: DL89DRAFT_291355 (A0A1Y1WG54)
  2 pyruvate + H(+) = (2S)-2-acetolactate + CO2 [RHEA:25249]
Step 2 of 4: ketol-acid reductoisomerase (NADP(+)) (EC 1.1.1.86); ketol-acid reductoisomerase [NAD(P)(+)] (EC 1.1.1.383). Genes: DL89DRAFT_244506 (A0A1Y1WF58)
  (2R)-2,3-dihydroxy-3-methylbutanoate + NADP(+) = (2S)-2-acetolactate + NADPH + H(+) [RHEA:22068]
  (2R,3R)-2,3-dihydroxy-3-methylpentanoate + NADP(+) = (S)-2-ethyl-2-hydroxy-3-oxobutanoate + NADPH + H(+) [RHEA:13493]
Step 3 of 4: dihydroxy-acid dehydratase (EC 4.2.1.9). Genes: DL89DRAFT_289738 (A0A1Y1WKN3)
  (2R,3R)-2,3-dihydroxy-3-methylpentanoate = (S)-3-methyl-2-oxopentanoate + H2O [RHEA:27694]
  (2R)-2,3-dihydroxy-3-methylbutanoate = 3-methyl-2-oxobutanoate + H2O [RHEA:24809]

Not placed at a step:
Other members. Genes: DL89DRAFT_274272 (A0A1Y1WFE7), DL89DRAFT_208917 (A0A1Y1WFW9)

Pathway: L-isoleucine biosynthesis (amino-acid biosynthesis) in Linderina pennispora.
